Protein lipoylation via exogenous pathway in Gelidibacter algens

Class: Protein modification. Proteins placed by automatic annotation (unreviewed entries).

Sub-pathway: protein N(6)-(lipoyl)lysine from lipoate
Step 1 of 2: lipoate--protein ligase (EC 6.3.1.20). Genes: LX77_01497 (A0A1A7QZ99)
  L-lysyl-[lipoyl-carrier protein] + (R)-lipoate + ATP = N(6)-[(R)-lipoyl]-L-lysyl-[lipoyl-carrier protein] + AMP + diphosphate + H(+) [RHEA:49288]
